Sulfur metabolism in Yarrowia lipolytica CLIB122
Subsystem of eciYali (ecModels, model), a genome-scale metabolic model of Yarrowia lipolytica CLIB122. It holds 20 reactions and 34 genes.

1. O-acetylhomoserine (thiol)-lyase (No1) (y000812No1)
   methanethiol + O-acetyl-L-homoserine + 1.2801e-07 prot_Q6C7U9 -> acetate + H+ + L-methionine  (cytoplasm)
   Genes: YALI0D25168g

2. sulfate adenylyltransferase (No1) (y001025No1)
   ATP + H+ + sulphate + 1.1384e-05 prot_Q6CFD2 -> 5'-adenylyl sulfate + diphosphate  (cytoplasm)
   Genes: YALI0B08184g

3. adenylyl-sulfate kinase (No1) (y000154No1)
   5'-adenylyl sulfate + ATP + 6.3131e-05 prot_Q6C7J1 -> 3'-phospho-5'-adenylyl sulfate + ADP + H+  (cytoplasm)
   Genes: YALI0E00418g

4. phosphoadenylyl-sulfate reductase (thioredoxin) (No1) (y000883No1)
   3'-phospho-5'-adenylyl sulfate + TRX1 + 7.9365e-05 prot_Q6C3W5 + 7.9365e-05 prot_Q6CFD3 -> adenosine 3',5'-bismonophosphate + 2 H+ + sulphite + TRX1 disulphide  (cytoplasm)
   Genes: YALI0E31647g and YALI0B08140g

5. 3',5'-bisphosphate nucleotidase (No1) (y000032No1)
   adenosine 3',5'-bismonophosphate + H2O + 2.5253e-05 prot_Q6C055 -> AMP + phosphate  (cytoplasm)
   Genes: YALI0F27665g

6. sulfite reductase (NADPH2) (No1) (y001027No1)
   5 H+ + 3 NADPH + sulphite + 1.7806e-06 prot_Q6C5P4 + 1.7806e-06 prot_Q6C9H5 -> 3 H2O + hydrogen sulfide + 3 NADP(+)  (cytoplasm)
   Genes: YALI0E16368g and YALI0D11176g

7. cysteine synthase (No1) (y000312No1)
   hydrogen sulfide + O-acetyl-L-serine + 1.1973e-06 prot_Q6C7U9 -> acetate + H+ + L-cysteine  (cytoplasm)
   Genes: YALI0D25168g

8. cystathionine gamma-synthase (No1) (y000311No1)
   L-cysteine + O-acetyl-L-homoserine + 2.2957e-06 prot_Q6C8S4 -> acetate + H+ + L-cystathionine  (cytoplasm)
   Genes: YALI0D17402g

9. O-acetylhomoserine (thiol)-lyase (No1) (y000813No1)
   hydrogen sulfide + O-acetyl-L-homoserine + 2.3148e-05 prot_Q6C7U9 -> acetate + H+ + L-homocysteine  (cytoplasm)
   Genes: YALI0D25168g

10. 3'-Phospho-5'-adenylyl sulfate 3'-phosphohydrolase (No1) (y300064No1)
   3'-phospho-5'-adenylyl sulfate + H2O + 2.5253e-05 prot_Q6C055 -> 5'-adenylyl sulfate + phosphate  (cytoplasm)
   Genes: YALI0F27665g

11. ferrocytochrome-c:oxygen oxidoreductase (y000438), EC 1.9.3.1
   ferrocytochrome c [mitochondrion] + 1.266 H+ [mitochondrion] + 0.25 oxygen [mitochondrion] -> ferricytochrome c [mitochondrion] + 0.633 H+ [cytoplasm] + 0.5 H2O [mitochondrion]
   Genes: YALI0D18568g and NP_075438 and NP_075434 and YALI0F04114g and YALI0E19723g and YALI0F03201g and YALI0E10144g and YALI0E16709g and YALI0F04103g and YALI0E12628g and YALI0D09273g and YALI0F03567g
   Note: Reaction included due to orthology and bidirectional BLAST with S. cerevisiae gene, added by getModelFromHomology, manual curated grRules

12. (R)-lactate:ferricytochrome-c 2-oxidoreductase (arm) (arm_y000001)
   (R)-lactate [cytoplasm] + 2 ferricytochrome c [mitochondrion] -> pmet_y000001 [cytoplasm]
   Genes: (YALI0C06446g and YALI0D09273g) or (YALI0E03212g and YALI0D09273g)

13. (R)-lactate:ferricytochrome-c 2-oxidoreductase (No1) (y000001No1)
   pmet_y000001 [cytoplasm] + 5.6689e-05 prot_Q6C9Q0 [cytoplasm] + 5.6689e-05 prot_Q6CCU5 [cytoplasm] -> 2 ferrocytochrome c [mitochondrion] + pyruvate [cytoplasm]
   Genes: YALI0C06446g and YALI0D09273g

14. ferrocytochrome-c:hydrogen-peroxide oxidoreductase (No1) (y000437No1)
   2 ferrocytochrome c [mitochondrion] + hydrogen peroxide [mitochondrion] + 2.7778e-07 prot_Q6C9Q0 [cytoplasm] + 2.7778e-07 prot_Q6C0Z6 [cytoplasm] -> 2 ferricytochrome c [mitochondrion] + 2 H2O [mitochondrion]
   Genes: YALI0D09273g and YALI0F20504g

15. (R)-lactate:ferricytochrome-c 2-oxidoreductase (arm) (arm_y000002)
   (R)-lactate + 2 ferricytochrome c -> pmet_y000002  (mitochondrion)
   Genes: (YALI0C06446g and YALI0D09273g) or (YALI0E03212g and YALI0D09273g)

16. (R)-lactate:ferricytochrome-c 2-oxidoreductase (No1) (y000002No1)
   5.6689e-05 prot_Q6C9Q0 [cytoplasm] + 5.6689e-05 prot_Q6CCU5 [cytoplasm] + pmet_y000002 [mitochondrion] -> 2 ferrocytochrome c [mitochondrion] + pyruvate [mitochondrion]
   Genes: YALI0C06446g and YALI0D09273g

17. (R)-lactate:ferricytochrome-c 2-oxidoreductase (No2) (y000002No2)
   1.8519e-07 prot_Q6C9Q0 [cytoplasm] + 1.8519e-07 prot_Q6C773 [cytoplasm] + pmet_y000002 [mitochondrion] -> 2 ferrocytochrome c [mitochondrion] + pyruvate [mitochondrion]
   Genes: YALI0E03212g and YALI0D09273g

18. (S)-lactate:ferricytochrome-c 2-oxidoreductase (No1) (y000004No1)
   (S)-lactate [cytoplasm] + 2 ferricytochrome c [mitochondrion] + 7.4671e-07 prot_Q6C9Q0 [cytoplasm] + 7.4671e-07 prot_Q6C538 [cytoplasm] -> 2 ferrocytochrome c [mitochondrion] + pyruvate [cytoplasm]
   Genes: YALI0E21307g and YALI0D09273g

19. ubiquinol:ferricytochrome c reductase (No1) (y000439No1)
   2 ferricytochrome c [mitochondrion] + 1.266 H+ [mitochondrion] + ubiquinol-6 [mitochondrion] + 1.9425e-06 prot_Q6C9Q0 [cytoplasm] + 1.9425e-06 prot_Q6C0H4 [cytoplasm] + 1.9425e-06 prot_Q6C2E3 [cytoplasm] + 1.9425e-06 prot_Q6C387 [cytoplasm] + 1.9425e-06 prot_Q6C3K7 [cytoplasm] + 1.9425e-06 prot_Q6CC60 [cytoplasm] + 1.9425e-06 prot_Q6CG23 [cytoplasm] + 1.9425e-06 prot_Q6CGP7 [cytoplasm] + 1.9425e-06 prot_Q6CGY9 [cytoplasm] + 1.9425e-06 prot_Q6CI02 [cytoplasm] -> 2 ferrocytochrome c [mitochondrion] + 2.532 H+ [cytoplasm] + ubiquinone-6 [mitochondrion]
   Genes: YALI0A14806g and YALI0E34037g and YALI0A02915g and YALI0F24673g and YALI0B01540g and YALI0C12210g and YALI0F01771g and YALI0A17468g and YALI0F08613g and YALI0D09273g

20. (R)-lactate:ferricytochrome-c 2-oxidoreductase (No2) (y000001No2)
   pmet_y000001 [cytoplasm] + 1.8519e-07 prot_Q6C9Q0 [cytoplasm] + 1.8519e-07 prot_Q6C773 [cytoplasm] -> 2 ferrocytochrome c [mitochondrion] + pyruvate [cytoplasm]
   Genes: YALI0E03212g and YALI0D09273g

Genes: YALI0D18568g, NP_075438, NP_075434, YALI0F04114g, YALI0E19723g, YALI0F03201g, YALI0E10144g, YALI0E16709g, YALI0F04103g, YALI0E12628g, YALI0D09273g, YALI0F03567g, YALI0C06446g, YALI0E03212g, YALI0E21307g, YALI0F27665g, YALI0E00418g, YALI0D17402g, YALI0D25168g, YALI0F20504g, YALI0A14806g, YALI0E34037g, YALI0A02915g, YALI0F24673g, YALI0B01540g, YALI0C12210g, YALI0F01771g, YALI0A17468g, YALI0F08613g, YALI0E31647g, YALI0B08140g, YALI0B08184g, YALI0E16368g, YALI0D11176g